Path2Models BMID000000141846: Sulfur metabolism
Organism: Coccidioides immitis (strain RS)
12 reactions and 11 genes.
The model assigns no subsystems; reactions are grouped by the KEGG pathway of their KEGG reaction, so a group may be only a fragment of its pathway. Arrows are two-way because the pipeline did not curate directions.

1. O3-acetyl-L-serine:hydrogen-sulfide 2-amino-2-carboxyethyltransferase (MNXR30965_i), EC 2.5.1.47, 2.5.1.49, 2.5.1.65, 4.2.99.8
   acetate + L-cysteine zwitterion ⇌ O-acetyl-L-serine zwitterion + hydrogen sulfide  (intracellular)
   Genes: CIMG_04274 or CIMG_06430

2. O4-succinyl-L-homoserine:hydrogen sulfide S-(3-amino-3-carboxypropyl)transferase (MNXR32404_i), EC 2.5.1.-, 2.5.1.48, 4.2.99.9
   O-succinyl-L-homoserinate(1-) + hydrogen sulfide ⇌ homocysteine zwitterion + succinate(2-)  (intracellular)
   Genes: CIMG_02107 or CIMG_03169

3. hydrogen-sulfide:NADP+ oxidoreductase (MNXR32737_i), EC 1.8.1.2, 1.8.2.2
   3 H2O + 3 NADP(+) + hydrogen sulfide ⇌ 3 H(+) + 3 NADPH + HSO(3)(-)  (intracellular)
   Genes: CIMG_00269 or CIMG_01331

4. adenosine 3',5'-bisphosphate,sulfite:oxidized-thioredoxin oxidoreductase (3'-phosphoadenosine-5'-phosphosulfate -forming) (MNXR4102_i), EC 1.8.4.8
   H(+) + thioredoxin disulfide + adenosine 3',5'-bisphosphate + HSO(3)(-) ⇌ thioredoxin + 3'-phosphoadenosine-5'-phosphosulfate  (intracellular)
   Genes: CIMG_00456

5. ATP:adenylylsulfate 3'-phosphotransferase (MNXR513_i), EC 2.7.1.25
   H(+) + 3'-phosphoadenosine-5'-phosphosulfate + ADP ⇌ adenosine 5'-phosphosulfate + ATP  (intracellular)
   Genes: CIMG_06918 or CIMG_01322

6. ATP:sulfate adenylyltransferase (MNXR4764_i), EC 2.7.7.4
   H(+) + ATP + sulfate ⇌ diphosphate(3-) + adenosine 5'-phosphosulfate  (intracellular)
   Genes: CIMG_00454

7. 3'-Phospho-5'-adenylyl sulfate 3'-phosphohydrolase (MNXR966_i), EC 3.1.3.7
   H2O + 3'-phosphoadenosine-5'-phosphosulfate ⇌ adenosine 5'-phosphosulfate + phosphate  (intracellular)
   Genes: CIMG_01322 or CIMG_06918

8. ADP:sulfate adenylyltransferase (MNXR4859_i), EC 2.7.7.5
   H(+) + sulfate + ADP ⇌ adenosine 5'-phosphosulfate + phosphate  (intracellular)
   Genes: CIMG_00454

9. Adenylylsulfate sulfohydrolase (MNXR5457_i), EC 3.6.2.1
   H2O + adenosine 5'-phosphosulfate ⇌ 2 H(+) + AMP + sulfate  (intracellular)
   Genes: CIMG_00454

10. Sulfite:oxygen oxidoreductase (MNXR5501_i), EC 1.8.3.1
   H2O + dioxygen + HSO(3)(-) ⇌ H(+) + hydrogen peroxide + sulfate  (intracellular)
   Genes: CIMG_06427

11. Hydrogen-sulfide:ferredoxin oxidoreductase (MNXR56739_i), EC 1.8.7.1
   8 H(+) + 3 reduced ferredoxin + HSO(3)(-) ⇌ 3 oxidized ferredoxin + 3 H2O + hydrogen sulfide  (intracellular)
   Genes: CIMG_00269 or CIMG_01331

12. hydrogen-sulfide:acceptor oxidoreductase (MNXR56720_i), EC 1.8.99.1
   3 H2O + hydrogen sulfide + an oxidized electron acceptor ⇌ 6 H(+) + AH2 + HSO(3)(-)  (intracellular)
   Genes: CIMG_00269 or CIMG_01331